Organism: Bacterioplanoides SCSIO 12839, genome GCF_024397975.1 (Gammaproteobacteria); 4 of 4 orthologous groups of one pathway present.

- SerA, Phosphoglycerate dehydrogenase (COG0111; EC 1.1.1.95): KFF03_RS08840 (WP_255860744.1, 382 aa), KFF03_RS15330 (WP_255857789.1, 409 aa)
  (2R)-3-phosphoglycerate + NAD(+) = 3-phosphooxypyruvate + NADH + H(+)
- SerC, Phosphoserine aminotransferase (COG1932; EC 2.6.1.52): KFF03_RS06195 (WP_255859765.1, 360 aa)
  (1) O-phospho-L-serine + 2-oxoglutarate = 3-phosphooxypyruvate + L-glutamate. (2) 4-(phosphooxy)-L-threonine + 2-oxoglutarate = (R)-3-hydroxy-2-oxo-4-phosphooxybutanoate + L-glutamate
- SerB, Phosphoserine phosphatase (COG0560; EC 3.1.3.3): KFF03_RS04455 (WP_255859160.1, 217 aa), KFF03_RS09525 (WP_255856662.1, 205 aa), KFF03_RS13470 (WP_255857445.1, 402 aa), KFF03_RS16885 (WP_255858092.1, 218 aa)
  (1) O-phospho-L-serine + H2O = L-serine + phosphate. (2) O-phospho-D-serine + H2O = D-serine + phosphate
- GlyA, Glycine/serine hydroxymethyltransferase (COG0112; EC 2.1.2.1): KFF03_RS13565 (WP_255857464.1, 420 aa)
  (6R)-5,10-methylene-5,6,7,8-tetrahydrofolate + glycine + H2O = (6S)-5,6,7,8-tetrahydrofolate + L-serine

Pathway or system: Serine biosynthesis.
